Heme O biosynthesis in 'Nostoc azollae' 0708

Class: Porphyrin-containing compound metabolism. Proteins placed by automatic annotation (unreviewed entries).

Sub-pathway: heme O from protoheme
Step 1 of 1: heme o synthase (EC 2.5.1.141). Genes: ctaB (Aazo_3571, D7E3J3)
  heme b + (2E,6E)-farnesyl diphosphate + H2O = Fe(II)-heme o + diphosphate [RHEA:28070]
